Organism: Nitrosococcus oceani ATCC 19707. Proteins placed by automatic annotation (unreviewed entries).

Other members. Genes: Noc_1681 (Q3JAJ3)

Pathway: trehalose biosynthesis (glycan biosynthesis) in Nitrosococcus oceani ATCC 19707.
